(S)-3-hydroxy-3-methylglutaryl-CoA degradation in Tepidimonas taiwanensis

Class: Metabolic intermediate metabolism. Proteins placed by automatic annotation (unreviewed entries).

Sub-pathway: acetoacetate from (S)-3-hydroxy-3-methylglutaryl-CoA
Step 1 of 1: hydroxymethylglutaryl-CoA lyase (EC 4.1.3.4). Genes: liuE (Ttaiw_00502, A0A554XCM9)
  (3S)-3-hydroxy-3-methylglutaryl-CoA = acetoacetate + acetyl-CoA [RHEA:24404]
